Fatty acid activation in Actibacterium atlanticum 22II S11 z10
Subsystem of EMBL GEMs Actibacterium atlanticum 22II S11 z10, a genome-scale metabolic model of Actibacterium atlanticum 22II S11 z10. It holds 3 reactions and 3 genes.
The model file names no subsystems; reactions are grouped by the subsystem or pathway that their identifiers have in BiGG, VMH, KEGG or MetaCyc, so a group may be only a fragment of its pathway.

1. Fatty acid  CoA ligase  hexadecanoate, EC 6.2.1.3
   ATP + CoA + Hexadecanoate (n-C16:0) => AMP + Palmitoyl-CoA (n-C16:0CoA) + Diphosphate  (cytosol)
   Genes: WP_035250884.1 or WP_035250897.1 or WP_035252339.1

2. Fatty acid  CoA ligase  hexadecenoate
   ATP + CoA + Hexadecenoate (n-C16:1) => AMP + Hexadecenoyl-CoA (n-C16:1CoA) + Diphosphate  (cytosol)
   Genes: WP_035250884.1 or WP_035250897.1 or WP_035252339.1

3. Fatty acid  CoA ligase  octadecenoate
   ATP + CoA + Octadecenoate (n-C18:1) => AMP + Octadecenoyl-CoA (n-C18:1CoA) + Diphosphate  (cytosol)
   Genes: WP_035250884.1 or WP_035250897.1 or WP_035252339.1

Genes: WP_035250884.1, WP_035250897.1, WP_035252339.1